L-cysteine biosynthesis in Salipaludibacillus neizhouensis

Class: Amino-acid biosynthesis. Proteins placed by automatic annotation (unreviewed entries).

Sub-pathway: L-cysteine from L-serine
Step 1 of 2: serine O-acetyltransferase (EC 2.3.1.30). Genes: cysE (CR203_21105, A0A3A9KD16)
  L-serine + acetyl-CoA = O-acetyl-L-serine + CoA [RHEA:24560]
Step 2 of 2: cysteine synthase (EC 2.5.1.47). Genes: cysK (CR203_13165, A0A3A9K102), cysK (CR203_21945, A0A3A9K4K0)
  O-acetyl-L-serine + hydrogen sulfide = L-cysteine + acetate [RHEA:14829]
